Regulation of cytoskeletal remodeling and cell spreading by IPP complex components

Organism: Rattus norvegicus
Source: Reactome R-RNO-446388

Inferred computationally, by protein orthology, from the curated human pathway; names of forms and residue numbers follow that pathway's proteins.

Parent pathway: Cell-extracellular matrix interactions

Evidence (PubMed): 15246679

Steps (the source gives no order):

Step 1: Association of PARVA with TESK1
Inputs: TESK1 + PARVA
Outputs: PARVA:TESK1
Location: cytosol
Where:
  PARVA:TESK1 = complex of TESK1, PARVA
Evidence (PubMed): 11555644, 12027893, 15817463, 15584898

Step 2: PARVA associates with Paxillin
Inputs: PARVA [cytosol] + PXN [plasma membrane]
Outputs: PARVA:Paxillin [plasma membrane]
Where:
  PARVA:Paxillin = complex of PARVA, PXN
Evidence (PubMed): 18508764, 18940607

Step 3: PARVB interacts with Alpha-actinin
Inputs: Actn1 + PARVB
Outputs: PARVB:alpha actinin
Location: cytosol
Where:
  PARVB:alpha actinin = complex of PARVB, Actn1
Evidence (PubMed): 15159419

Step 4: PARVB/Affixin interacts with alpha PIX
Inputs: PARVB + Arhgef6
Outputs: ParvB/Affixin:Alpha-Pix
Location: cytosol
Where:
  ParvB/Affixin:Alpha-Pix = complex of PARVB, Arhgef6
Evidence (PubMed): 16314921, 12499396, 15005707

Members (6): Actn1, Arhgef6, Parva, Parvb, Pxn, Tesk1